Organism: Sisymbrium irio
Source: PlantRegMap
Method: promoter scan with the factor's binding motif, no further support

Genes with the motif in their promoter (244):
676697518, 676698158, 676701360, 676701708, 676701994, 676702116, 676702926, 676702946, 676704440, 676704522, 676705120, 676705840, 676706374, 676706380, 676706442, 676706576, 676706640, 676706898, 676707076, 676707138, 676707664, 676708036, 676708390, 676709510, 676709654,
676709910, 676710550, 676710620, 676711060, 676711440, 676711624, 676711812, 676712082, 676712210, 676712228, 676712572, 676713502, 676714370, 676714418, 676714682, 676715790, 676716474, 676717286, 676717454, 676717470, 676717508, 676717662, 676718234, 676719154, 676719944,
676720436, 676720800, 676720870, 676721414, 676721946, 676722990, 676723536, 676724164, 676724506, 676724870, 676725004, 676725340, 676726022, 676726762, 676727190, 676727192, 676727580, 676727642, 676728166, 676728500, 676728526, 676728548, 676728630, 676729026, 676729058,
676729484, 676729732, 676730294, 676730364, 676730366, 676730716, 676730760, 676732388, 676732656, 676732658, 676733594, 676734246, 676734660, 676736004, 676736360, 676737048, 676737670, 676737954, 676738484, 676739616, 676740190, 676740542, 676740694, 676740834, 676740886,
676741238, 676741648, 676741718, 676741720, 676742800, 676743680, 676744094, 676744870, 676744880, 676745456, 676746722, 676747846, 676748128, 676748134, 676748166, 676748180, 676748284, 676748548, 676749848, 676751090, 676751112, 676751300, 676751602, 676751662, 676752004,
676752006, 676752196, 676752506, 676752508, 676752882, 676752892, 676754054, 676754062, 676755242, 676755612, 676755794, 676755914, 676756096, 676757682, 676757800, 676758326, 676759036, 676759656, 676759950, 676760450, 676760766, 676760910, 676761886, 676762184, 676762530,
676762532, 676762886, 676763218, 676763630, 676764226, 676764412, 676764552, 676764724, 676764824, 676765502, 676765526, 676765636, 676765902, 676766718, 676766720, 676767312, 676767362, 676768682, 676769358, 676770054, 676770198, 676770750, 676770874, 676771678, 676771764,
676772192, 676772630, 676772660, 676772664, 676772778, 676772834, 676772968, 676773188, 676773312, 676773690, 676774292, 676775036, 676775526, 676775600, 676777062, 676777368, 676777416, 676777666, 676778986, 676779304, 676779782, 676779932, 676779936, 676780266, 676781032,
676781552, 676781596, 676781638, 676781712, 676781754, 676781970, 676782536, 676782940, 676782970, 676783262, 676784356, 676785632, 676785858, 676786060, 676786064, 676786216, 676786330, 676786422, 676786604, 676786700, 676786928, 676786972, 676787452, 676788378, 676788732,
676788768, 676788794, 676789202, 676789418, 676789736, 676789906, 676790154, 676791394, 676791556, 676791904, 676791964, 676791994, 676792368, 676793200, 676793212, 676793672, 676794234, 676794362, 676794410

Regulon: 676769310 targets
